Carbohydrate-active enzymes of one genome, by CAZy family (locus or protein name [GenBank protein]).
Glycoside Hydrolases (GH) in 2 proteins; GlycosylTransferases (GT) in 9 proteins

GH19
  GPU96_09g18290 [UTX44048.1]
GH37
  GPU96_02g03770 [UTX42662.1]
GT2
  GPU96_01g01500 [UTX42446.1]
  GPU96_04g07280 [UTX42995.1]
GT4
  GPU96_09g18410 [UTX44060.1]
GT15
  GPU96_04g07350 [UTX43002.1]
GT20
  GPU96_01g00840 [UTX42381.1]
  GPU96_01g00910 [UTX42388.1]
GT39
  GPU96_02g03700 [UTX42655.1]
  GPU96_06g11350 (fragment) [UTX43386.1]
GT76
  GPU96_09g18030 [UTX44023.1]

Name of this entry: Encephalitozoon hellem ATCC 50604.